EMBL GEMs Bacillus fastidiosus NBRC 101226: Fatty acid activation
Organism: Bacillus fastidiosus NBRC 101226
4 reactions and 2 genes.
The model file names no subsystems; reactions are grouped by the subsystem or pathway that their identifiers have in BiGG, VMH, KEGG or MetaCyc, so a group may be only a fragment of its pathway.

reaction | equation | compartment | EC | gene rule | PMID
FACOAL160: Fatty acid  CoA ligase  hexadecanoate | ATP + Coenzyme A + Hexadecanoate (n-C16:0) → AMP + Palmitoyl-CoA (n-C16:0CoA) + Diphosphate | cytosol | 6.2.1.3 | BFA01S_RS05030 or BFA01S_RS08650 | -
FACOAL161: Fatty acid  CoA ligase  hexadecenoate | ATP + Coenzyme A + Hexadecenoate (n-C16:1) → AMP + Hexadecenoyl-CoA (n-C16:1CoA) + Diphosphate | cytosol | - | BFA01S_RS05030 or BFA01S_RS08650 | -
FACOAL180: Fatty acid  CoA ligase  octadecanoate | ATP + Coenzyme A + Octadecanoate (n-C18:0) → AMP + Diphosphate + Stearoyl-CoA (n-C18:0CoA) | cytosol | 6.2.1.3 | - | -
FACOAL181: Fatty acid  CoA ligase  octadecenoate | ATP + Coenzyme A + Octadecenoate (n-C18:1) → AMP + Octadecenoyl-CoA (n-C18:1CoA) + Diphosphate | cytosol | - | BFA01S_RS05030 or BFA01S_RS08650 | -